Protein lipoylation via endogenous pathway in Methylobacterium phyllostachyos

Class: Protein modification. Proteins placed by automatic annotation (unreviewed entries).

Sub-pathway: protein N(6)-(lipoyl)lysine from octanoyl-[acyl-carrier-protein]
Step 1 of 2: lipoyl(octanoyl) transferase (EC 2.3.1.181). Genes: lipB (SAMN05216360_12140, A0A1H0J3Y3)
  octanoyl-[ACP] + L-lysyl-[protein] = N(6)-octanoyl-L-lysyl-[protein] + holo-[ACP] + H(+) [RHEA:17665]
Step 2 of 2: lipoyl synthase (EC 2.8.1.8). Genes: lipA (SAMN05216360_105330, A0A1G9YIH7)
  [[Fe-S] cluster scaffold protein carrying a second [4Fe-4S](2+) cluster] + N(6)-octanoyl-L-lysyl-[protein] + 2 oxidized [2Fe-2S]-[ferredoxin] + 2 S-adenosyl-L-methionine + 4 H(+) = [[Fe-S] cluster scaffold protein] + N(6)-[(R)-dihydrolipoyl]-L-lysyl-[protein] + 4 Fe(3+) + 2 hydrogen sulfide + 2 5'-deoxyadenosine + 2 L-methionine + 2 reduced [2Fe-2S]-[ferredoxin] [RHEA:16585]
